Lipoprotein biosynthesis (N-acyl transfer) in Iodidimonas nitroreducens

Class: Protein modification. Proteins placed by automatic annotation (unreviewed entries).

Member: apolipoprotein N-acyltransferase (EC 2.3.1.269). Genes: lnt (JCM17846_02180, A0A5A7N687)
  N-terminal S-1,2-diacyl-sn-glyceryl-L-cysteinyl-[lipoprotein] + a glycerophospholipid = N-acyl-S-1,2-diacyl-sn-glyceryl-L-cysteinyl-[lipoprotein] + a 2-acyl-sn-glycero-3-phospholipid + H(+) [RHEA:48228]
